(R)-mevalonate degradation in Lactobacillus hamsteri DSM 5661 = JCM 6256

Class: Metabolic intermediate metabolism. Proteins placed by automatic annotation (unreviewed entries).

Sub-pathway: (S)-3-hydroxy-3-methylglutaryl-CoA from (R)-mevalonate
Step 1 of 1: hydroxymethylglutaryl-CoA reductase (EC 1.1.1.88). Genes: FC39_GL000190 (A0A0R1YEC9)
  (R)-mevalonate + 2 NAD(+) + CoA = (3S)-3-hydroxy-3-methylglutaryl-CoA + 2 NADH + 2 H(+) [RHEA:14833]
